Gentiodelphin biosynthesis

Organism: Humulus lupulus var. lupulus
Source: Plant Reactome R-HLP-1119550; GO: anthocyanin-containing compound biosynthetic process (GO:0009718)

Inferred computationally, by protein orthology, from the curated rice pathway; names of forms and residue numbers follow that pathway's proteins.

Part of: Secondary metabolism

Steps (the source gives no order):

1. delphinidin 3,5,3'-triglucoside+caffeoyl-CoA->delphinidin 3-O-glucosyl-5-O-caffeoylglucoside-3'-O-glucoside+coenzyme A
Inputs: delphinidin 3,5,3'-triglucoside + caffeoyl-CoA
Outputs: delphinidin 3-O-glucosyl-5-O-caffeoylglucoside-3'-O-glucoside + CoA-SH
Compartment: cytosol
Catalysed by: Homologues of transferase family protein (LOC_OS04G54570.1), acyltransferase activity, transferring groups other than amino-acyl groups (EC 2.3.1)
Where:
  delphinidin 3,5,3'-triglucoside = delphinidin 3,3',5-tri-O-glucoside
  CoA-SH = coenzyme A(4-)
  Homologues of transferase family protein (LOC_OS04G54570.1) = any of HUMLU_pri_001338F.g22.t1, HUMLU_pri_001223F.g30.t1, HUMLU_pri_001338F.g17.t1, HUMLU_pri_002382F.g35.t1, HUMLU_pri_001045F.g27.t1, HUMLU_pri_001223F.g26.t1, HUMLU_pri_002313F.g16.t1, HUMLU_pri_003685F.g64.t1, HUMLU_pri_002313F.g13.t1, HUMLU_pri_000830F.g13.t1, HUMLU_pri_001338F.g10.t1, HUMLU_pri_001338F.g15.t1, HUMLU_pri_007025F.g12.t1, HUMLU_pri_001493F.g1.t1, HUMLU_pri_001440F.g35.t1, HUMLU_pri_000572F.g20.t1, HUMLU_pri_003816F.g9.t1

2. delphinidin-3,5-diglucoside+caffeoyl-CoA->delphinidin 3-O-glucosyl-5-O-caffeoylglucoside+coenzyme A
Inputs: delphinidin-3,5-diglucoside + caffeoyl-CoA
Outputs: delphinidin 3-O-glucosyl-5-O-caffeoylglucoside + CoA-SH
Compartment: cytosol
Catalysed by: Homologues of transferase family protein (LOC_OS04G54570.1), anthocyanin 5-(6'''-hydroxycinnamoyltransferase) activity (EC 2.3.1.153)

Genes (17): HUMLU_pri_000572F.g20.t1, HUMLU_pri_000830F.g13.t1, HUMLU_pri_001045F.g27.t1, HUMLU_pri_001223F.g26.t1, HUMLU_pri_001223F.g30.t1, HUMLU_pri_001338F.g10.t1, HUMLU_pri_001338F.g15.t1, HUMLU_pri_001338F.g17.t1, HUMLU_pri_001338F.g22.t1, HUMLU_pri_001440F.g35.t1, HUMLU_pri_001493F.g1.t1, HUMLU_pri_002313F.g13.t1, HUMLU_pri_002313F.g16.t1, HUMLU_pri_002382F.g35.t1, HUMLU_pri_003685F.g64.t1, HUMLU_pri_003816F.g9.t1, HUMLU_pri_007025F.g12.t1